L-tryptophan biosynthesis in Pseudomonas kuykendallii

Class: Amino-acid biosynthesis. Proteins placed by automatic annotation (unreviewed entries).

Sub-pathway: L-tryptophan from chorismate
Step 1 of 5: anthranilate synthase (EC 4.1.3.27). Genes: trpE (SAMN05216287_1007, A0A1H2TJR9)
  chorismate + L-glutamine = anthranilate + pyruvate + L-glutamate + H(+) [RHEA:21732]
Step 2 of 5: anthranilate phosphoribosyltransferase (EC 2.4.2.18). Genes: trpD (SAMN05216287_1010, A0A1H2TK23)
  N-(5-phospho-beta-D-ribosyl)anthranilate + diphosphate = 5-phospho-alpha-D-ribose 1-diphosphate + anthranilate [RHEA:11768]
Step 3 of 5: phosphoribosylanthranilate isomerase (EC 5.3.1.24). Genes: trpF (SAMN05216287_3231, A0A1H3CF74)
  N-(5-phospho-beta-D-ribosyl)anthranilate = 1-(2-carboxyphenylamino)-1-deoxy-D-ribulose 5-phosphate [RHEA:21540]
Step 4 of 5: indole-3-glycerol-phosphate synthase (EC 4.1.1.48). Genes: trpC (SAMN05216287_1011, A0A1H2TLS7)
  1-(2-carboxyphenylamino)-1-deoxy-D-ribulose 5-phosphate + H(+) = (1S,2R)-1-C-(indol-3-yl)glycerol 3-phosphate + CO2 + H2O [RHEA:23476]
Step 5 of 5: tryptophan synthase (EC 4.2.1.20). Genes: trpA (SAMN05216287_0661, A0A1H2SHY0), trpB (SAMN05216287_0660, A0A2W5D5B8)
  (1S,2R)-1-C-(indol-3-yl)glycerol 3-phosphate + L-serine = D-glyceraldehyde 3-phosphate + L-tryptophan + H2O [RHEA:10532]
